MapMan bin: Protein biosynthesis > organelle machinery > plastidial ribosome > plastidial ribosome-associated proteins > ribosome biogenesis factor (RBF1)
Species: Brachypodium distachyon
Database: MapMan bin assignment (PLAZA 5.0)
Identifier: 17.7.2.3.6
Parent bin: Protein biosynthesis > organelle machinery > plastidial ribosome > plastidial ribosome-associated proteins

Genes assigned to this bin (1):
- LOC100833422 (probable ribosome-binding factor A, chloroplastic)
